Organism: Erigeron canadensis
Source: MapMan bin assignment (PLAZA 5.0)

Genes assigned to this bin (1):
- ECA247G2299

MapMan bin: Protein biosynthesis > organelle machinery > plastidial ribosome > large ribosomal subunit proteome > component psRPL17
Identifier: 17.7.2.1.15
Parent bin: Protein biosynthesis > organelle machinery > plastidial ribosome > large ribosomal subunit proteome
